Organism: Coffea canephora
Source: MapMan bin assignment (PLAZA 5.0)

Genes assigned to this bin (1):
- Cc09_g09790

MapMan bin: Chromatin organisation > nucleosome remodeling > ISWI chromatin remodeling complexes > ISWI-CDM complex > component MSI3
Identifier: 12.4.2.2.2
Parent bin: Chromatin organisation > nucleosome remodeling > ISWI chromatin remodeling complexes > ISWI-CDM complex
